Organism: Arabidopsis thaliana
Source: PlantRegMap

Targets with a motif in open or footprinted chromatin (318):
AT3G15420, AT1G65150, AT4G38560, AT3G62260, AT1G62310, EMB2762, AT4G36530, CI51, AT5G51840, AT3G60410, DGK2, HSP23.6-MITO, ATL6, UGT73C6, UBP14, AT5G38700, AT5G08660, AT1G77250, AT4G22592, AT5G61510, AT2G30840, AT4G19110, AT5G14495, ALIS5, PLL5,
AT5G22730, AT1G48953, AT2G38790, DTX1, AT2G41600, SNL4, AT5G54450, AT1G26410, LIF2, AT5G17233, AT5G05190, AT2G42750, AT1G19490, AT5G53230, SDP6, AT4G19440, AT3G14100, OWL1, AT2G37320, AT5G49350, AT2G38823, AT3G46890, CYP86C2, AT1G11670, ABCA3,
AT5G51530, AT2G34380, AT4G11350, VPS26A, AT5G39240, EXL5, ZW9, MYC2, RABE1c, ROC4, MYB121, AT5G59930, AT2G45590, NAC102, AT5G01720, DIP2, AT1G80530, AT4G25800, AT3G27880, AT3G06780, PDS3, AT1G49140, AT5G47300, DEG5, AT1G73980,
AT5G52490, SDIR1, TH1, AT1G69630, OFP17, AT3G51670, MIOX2, AT3G07030, AT5G57300, AT1G05700, AT3G18870, AT5G06890, AT1G50930, AT1G52565, AT1G52430, AT2G18193, AT2G36940, AT1G20760, AT4G16060, AT5G25475, AT3G53980, AT4G25580, AT4G39270, PGK, AT5G40690,
RLP36, AT1G30660, AT2G40316, PTAC3, PBD2, CYP89A2, NAC13, ABCB4, AT4G21630, SKIP5, AT1G62870, AT3G53490, GAD5, PAE1, CYCD3;3, AT5G02385, AT3G11415, ATL8, AT2G44710, AT5G57080, AT1G19690, mtHsc70-1, AT3G21790, TUA5, ACYB-2,
AT1G23710, OVA4, AT5G40040, AT5G22040, AT4G28460, AT2G35480, ftsh10, AT5G25840, AT4G25030, NF-YB2, AT5G24080, AT2G25830, UGT74E2, AT3G52350, AT1G78420, BZIP49, AT1G65160, TAPX, MPK14, CYP86C3, AT3G45730, CYP81D8, AT3G63290, AT3G52742, AT4G28330,
AT2G26450, CRK5, AT1G56540, AT5G02730, AT5G42290, AT4G08730, AT2G41610, AT2G31410, AT4G08555, SPPA, AT1G19210, ADH1, AT4G19112, AT1G29240, AT3G05160, AT2G41730, RHF1A, AT3G05193, AT3G54130, AT1G13380, AT3G18880, AT5G12050, AT4G34380, GLX2-4, AT1G45015,
TIL, AT4G12735, AT3G01190, AT4G33170, AT5G09770, ALDH5F1, EIF4B2, NTMC2T6.2, NAC010, AT2G35470, ERD14, AT2G21195, UVI4-LIKE, AT1G09920, ORA47, TPI, AT5G14980, AT1G07120, AT4G22320, AFP2, AT3G15040, bZIP43, NTMC2T6.1, AT1G50100, AT5G57310,
AT5G38610, CAX7, AT1G34050, AT5G23340, AT2G18190, AT5G51830, MAPKKK13, AT1G18060, GOX3, PTAC16, AT5G41780, AT4G38552, AT4G04925, GLP10, FBH3, ANT1, AT4G25090, AT5G02220, AT2G41640, AT3G50800, PBD1, bZIP16, AT3G02460, AT2G40081, GEM,
AT2G29360, NDB2, ARLA1C, AT1G77730, AT2G24370, AT3G24570, ATSUV3, AT4G22940, AT4G24910, AT1G35330, AT5G55150, XLG3, OCT5, FTSH12, SRO2, GRF8, AT2G19700, RRP41, CYCD3;2, AT3G25573, MIR156h, AT1G11572, AT5G36002, AT5G58160, ARO4,
BIGYIN, AT1G17960, LGT8, AT1G03640, SDR4, APX3, KNAT5, AT1G49900, AT4G39670, AT3G60340, AT3G15430, AT5G52930, AT4G32060, AT3G02590, AT4G08740, AT1G07500, AT3G21781, ALE2, AT1G30910, AT5G58210, UMAMIT20, AT1G30680, AT1G77480, AT3G24580, AT1G76360,
AT5G47290, AT5G02950, VAG2, HINT 2, AT5G14730, UGT73C1, GRP2B, AT1G51890, AT1G20750, AT1G51840, AT5G24070, NDA1, LBD41, AT1G32910, ATGSTF13, AT2G31010, AT1G05240, A/N-InvD, NAT7, ABC4, AT2G18340, CRK18, ANAC087, AT5G49138, AT2G04050,
AOX1A, TPPG, AT5G13140, AT3G05350, AT1G49150, ELF4, AT1G17310, TTL4, MGE1, AT1G17510, RAD23C, AT1G22651, GMI1, AT2G26800, SRO5, ATLIG4, AT1G06640, AT5G24040

Regulon: NAC016 targets
Transcription factor gene: AT1G34180
